Pathway: Starch and sucrose metabolism - Isosphaera pallida
KEGG pathway ipa00500
Organism: Isosphaera pallida (Prokaryotes > Bacteria > Planctomycetota > Isosphaera)
Genes are placed on KEGG's reference pathway by orthology. The organism may not use every step.
Class: Metabolism > Carbohydrate metabolism

Trehalose biosynthesis, D-glucose-1P => trehalose (module M00565, complete in this genome):
1) D-Glucose 1-phosphate => ADP-glucose. ATP + D-Glucose 1-phosphate <=> Diphosphate + ADP-glucose (R00948, EC 2.7.7.27). Catalysed by glucose-1-phosphate adenylyltransferase: Isop_2357, Isop_1198.
2) ADP-glucose => Amylose. ADP-glucose + Amylose <=> ADP + Amylose (R02421, EC 2.4.1.21). Catalysed by starch synthase: Isop_1994.
3) Amylose <=> Starch (R02110, EC 2.4.1.18). Catalysed by 1,4-alpha-glucan branching enzyme: Isop_3152; 1,4-alpha-glucan branching enzyme: Isop_2464.
4) Starch => Maltodextrin. Starch + n H2O <=> (n+1) Maltodextrin (R11261, EC 3.2.1.68). Catalysed by isoamylase: Isop_2400, Isop_0445.
5) Maltodextrin <=> 1-alpha-D-[(1->4)-alpha-D-Glucosyl](n-1)-alpha-D-glucopyranoside (R01824, EC 5.4.99.15). Catalysed by (1->4)-alpha-D-glucan 1-alpha-D-glucosylmutase: Isop_1029.
6) 1-alpha-D-[(1->4)-alpha-D-Glucosyl](n-1)-alpha-D-glucopyranoside => alpha,alpha-Trehalose. 1-alpha-D-[(1->4)-alpha-D-Glucosyl](n-1)-alpha-D-glucopyranoside + H2O <=> alpha,alpha-Trehalose + Maltodextrin (R11256, EC 3.2.1.141). Catalysed by maltooligosyltrehalose trehalohydrolase: Isop_1028.

Further reactions:
* UDP-glucose => Amylose. UDP-glucose + Amylose <=> UDP + Amylose (R00292, EC 2.4.1.11). Catalysed by glycogen synthase: Isop_1901.
* Starch => D-Glucose 1-phosphate. Starch + Orthophosphate <=> Amylose + D-Glucose 1-phosphate (R02111, EC 2.4.1.1). Catalysed by glycogen phosphorylase: Isop_3628; 4-alpha-glucanotransferase: Isop_1552.
* D-Glucose => D-Glucose 6-phosphate. ATP + D-Glucose <=> ADP + D-Glucose 6-phosphate (R00299, EC 2.7.1.2). Catalysed by glucokinase: Isop_2979, Isop_0829, Isop_0741.
* D-Glucose 6-phosphate <=> D-Fructose 6-phosphate (R00771, EC 5.3.1.9). Catalysed by glucose-6-phosphate isomerase: Isop_2615.
* alpha-Maltose 1-phosphate => Amylose. alpha-Maltose 1-phosphate + Amylose(n) <=> Orthophosphate + Amylose(n+2) (R09994, EC 2.4.99.16). Catalysed by starch synthase (maltosyl-transferring): Isop_1163.
* Cellulose => Cellodextrin. Cellulose + H2O <=> Cellulose + Cellodextrin (R11307, EC 3.2.1.4). Catalysed by endoglucanase: Isop_0323.
* Cellodextrin <=> Cellobiose (R11308, EC 3.2.1.4). Catalysed by endoglucanase: Isop_0323.
* Starch <=> Dextrin + Maltose (R02112, EC 3.2.1.1). Catalysed by maltose alpha-D-glucosyltransferase / alpha-amylase: Isop_2050.
* Maltose <=> alpha,alpha-Trehalose (R01557, EC 5.4.99.16). Catalysed by maltose alpha-D-glucosyltransferase / alpha-amylase: Isop_2050.
* Maltose => D-Glucose + Amylose. Amylose + n D-Glucose <=> n Maltose (R05196, EC 2.4.1.25). Catalysed by 4-alpha-glucanotransferase: Isop_1552.
* Maltodextrin => Maltose. Maltodextrin + H2O <=> Maltose (R11262, EC 3.2.1.1). Catalysed by maltose alpha-D-glucosyltransferase / alpha-amylase: Isop_2050.

Modules complete in this genome:
* Trehalose biosynthesis, D-glucose-1P => trehalose (M00565)
* Glycogen biosynthesis, glucose-1P => glycogen/starch (M00854)
